Aminoacyl-tRNA biosynthesis - Pseudorhizobium flavum
KEGG pathway rfv00970
Organism: Pseudorhizobium flavum (Prokaryotes > Bacteria > Alphaproteobacteria > Pseudorhizobium)
Projected from a reference pathway through KEGG orthologs, so not all of it need apply to this organism.
Only part of this genome's gene assignments is listed here.
Class: Genetic Information Processing > Translation

[Reactions]
L-Tyrosine => L-Tyrosyl-tRNA(Tyr). ATP + L-Tyrosine + tRNA(Tyr) <=> AMP + Diphosphate + L-Tyrosyl-tRNA(Tyr) (R02918, EC 6.1.1.1). Catalysed by tyrosyl-tRNA synthetase: RFYW14_01936.
L-Alanine => L-Alanyl-tRNA. ATP + L-Alanine + tRNA(Ala) <=> AMP + Diphosphate + L-Alanyl-tRNA (R03038, EC 6.1.1.7). Catalysed by alanyl-tRNA synthetase: RFYW14_01967.
L-Arginine => L-Arginyl-tRNA(Arg). ATP + L-Arginine + tRNA(Arg) <=> AMP + Diphosphate + L-Arginyl-tRNA(Arg) (R03646, EC 6.1.1.19). Catalysed by arginyl-tRNA synthetase: RFYW14_01629.
L-Asparaginyl-tRNA(Asn) => L-Aspartyl-tRNA(Asn). L-Asparaginyl-tRNA(Asn) + L-Glutamate + Orthophosphate + ADP <=> L-Aspartyl-tRNA(Asn) + L-Glutamine + ATP + H2O (R04212, EC 6.3.5.6). Catalysed by aspartyl-tRNA(Asn)/glutamyl-tRNA(Gln) amidotransferase subunit A: gatA (RFYW14_01484); aspartyl-tRNA(Asn)/glutamyl-tRNA(Gln) amidotransferase subunit B: gatB (RFYW14_01488); aspartyl-tRNA(Asn)/glutamyl-tRNA(Gln) amidotransferase subunit C: RFYW14_01483.
Glutaminyl-tRNA => L-Glutamyl-tRNA(Gln). Glutaminyl-tRNA + L-Glutamate + Orthophosphate + ADP <=> L-Glutamyl-tRNA(Gln) + L-Glutamine + ATP + H2O (R03905, EC 6.3.5.7). Catalysed by aspartyl-tRNA(Asn)/glutamyl-tRNA(Gln) amidotransferase subunit A: gatA; aspartyl-tRNA(Asn)/glutamyl-tRNA(Gln) amidotransferase subunit B: gatB; aspartyl-tRNA(Asn)/glutamyl-tRNA(Gln) amidotransferase subunit C: RFYW14_01483.
Glycine => Glycyl-tRNA(Gly). ATP + Glycine + tRNA(Gly) <=> AMP + Diphosphate + Glycyl-tRNA(Gly) (R03654, EC 6.1.1.14). Catalysed by glycyl-tRNA synthetase alpha chain: RFYW14_00755; glycyl-tRNA synthetase beta chain: RFYW14_00758.
L-Histidine => L-Histidyl-tRNA(His). ATP + L-Histidine + tRNA(His) <=> AMP + Diphosphate + L-Histidyl-tRNA(His) (R03655, EC 6.1.1.21). Catalysed by histidyl-tRNA synthetase: RFYW14_00706.
L-Isoleucine => L-Isoleucyl-tRNA(Ile). ATP + L-Isoleucine + tRNA(Ile) <=> AMP + Diphosphate + L-Isoleucyl-tRNA(Ile) (R03656, EC 6.1.1.5). Catalysed by isoleucyl-tRNA synthetase: RFYW14_00716.
L-Leucine => L-Leucyl-tRNA. ATP + L-Leucine + tRNA(Leu) <=> AMP + Diphosphate + L-Leucyl-tRNA (R03657, EC 6.1.1.4). Catalysed by leucyl-tRNA synthetase: RFYW14_03702.
L-Lysine => L-Lysyl-tRNA. ATP + L-Lysine + tRNA(Lys) <=> AMP + Diphosphate + L-Lysyl-tRNA (R03658, EC 6.1.1.6). Catalysed by lysyl-tRNA synthetase, class II: RFYW14_02920.
L-Methionine => L-Methionyl-tRNA. ATP + L-Methionine + tRNA(Met) <=> AMP + Diphosphate + L-Methionyl-tRNA (R03659, EC 6.1.1.10). Catalysed by methionyl-tRNA synthetase: RFYW14_01845.
L-Methionyl-tRNA + 10-Formyltetrahydrofolate <=> Tetrahydrofolate + N-Formylmethionyl-tRNA (R03940, EC 2.1.2.9). Catalysed by methionyl-tRNA formyltransferase: RFYW14_00320.
L-Phenylalanine => L-Phenylalanyl-tRNA(Phe). ATP + L-Phenylalanine + tRNA(Phe) <=> AMP + Diphosphate + L-Phenylalanyl-tRNA(Phe) (R03660, EC 6.1.1.20). Catalysed by phenylalanyl-tRNA synthetase alpha chain: RFYW14_00211; phenylalanyl-tRNA synthetase beta chain: RFYW14_00212.
L-Proline => L-Prolyl-tRNA(Pro). ATP + L-Proline + tRNA(Pro) <=> AMP + Diphosphate + L-Prolyl-tRNA(Pro) (R03661, EC 6.1.1.15). Catalysed by prolyl-tRNA synthetase: RFYW14_01452.
L-Serine => L-Seryl-tRNA(Ser). ATP + L-Serine + tRNA(Ser) <=> AMP + Diphosphate + L-Seryl-tRNA(Ser) (R03662, EC 6.1.1.11). Catalysed by seryl-tRNA synthetase: RFYW14_01638.
L-Threonine => L-Threonyl-tRNA(Thr). ATP + L-Threonine + tRNA(Thr) <=> AMP + Diphosphate + L-Threonyl-tRNA(Thr) (R03663, EC 6.1.1.3). Catalysed by threonyl-tRNA synthetase: RFYW14_01806.
L-Tryptophan => L-Tryptophanyl-tRNA(Trp). ATP + L-Tryptophan + tRNA(Trp) <=> AMP + Diphosphate + L-Tryptophanyl-tRNA(Trp) (R03664, EC 6.1.1.2). Catalysed by tryptophanyl-tRNA synthetase: RFYW14_00299.
L-Valine => L-Valyl-tRNA(Val). ATP + L-Valine + tRNA(Val) <=> AMP + Diphosphate + L-Valyl-tRNA(Val) (R03665, EC 6.1.1.9). Catalysed by valyl-tRNA synthetase: RFYW14_01623.
L-Aspartate => L-Aspartyl-tRNA(Asp). tRNA(Asp) + L-Aspartate + ATP <=> L-Aspartyl-tRNA(Asp) + Diphosphate + AMP (R05577, EC 6.1.1.12). Catalysed by aspartyl-tRNA synthetase: RFYW14_01340.
L-Glutamate => L-Glutamyl-tRNA(Glu). tRNA(Glu) + L-Glutamate + ATP <=> L-Glutamyl-tRNA(Glu) + Diphosphate + AMP (R05578, EC 6.1.1.17). Catalysed by glutamyl-tRNA synthetase: RFYW14_02919.
L-Serine => L-Seryl-tRNA(Sec). ATP + L-Serine + tRNA(Sec) <=> AMP + Diphosphate + L-Seryl-tRNA(Sec) (R08218, EC 6.1.1.11). Catalysed by seryl-tRNA synthetase: RFYW14_01638.
